A KEGG organism pathway
Organism: Dictyoglomus turgidum (Prokaryotes > Bacteria > Dictyoglomota > Dictyoglomus)
The steps and any description are KEGG's general ones. This genome's genes are matched to them by orthology.
Only part of this genome's gene assignments is listed here.

[Reactions]
  Dhurrin => (S)-4-Hydroxymandelonitrile. Dhurrin + H2O <=> (S)-4-Hydroxymandelonitrile + beta-D-Glucose (R10035, EC 3.2.1.21). Catalysed by beta-glucosidase: Dtur_0289, Dtur_1723; beta-glucosidase: Dtur_0462, Dtur_1799.
  Glycine <=> L-Serine. 5,10-Methylenetetrahydrofolate + Glycine + H2O <=> Tetrahydrofolate + L-Serine (R00945, EC 2.1.2.1). Catalysed by glycine hydroxymethyltransferase: Dtur_0810.
  Prunasin => Mandelonitrile. Prunasin + H2O <=> Mandelonitrile + D-Glucose (R02558, EC 3.2.1.21). Catalysed by beta-glucosidase: Dtur_0289, Dtur_1723; beta-glucosidase: Dtur_0462, Dtur_1799.
  Amygdalin => Prunasin. Prunasin + D-Glucose <=> Amygdalin + H2O (R02985, EC 3.2.1.21). Catalysed by beta-glucosidase: Dtur_0289, Dtur_1723; beta-glucosidase: Dtur_0462, Dtur_1799.
  Lotaustralin => (2R)-2-Hydroxy-2-methylbutanenitrile. Lotaustralin + H2O <=> (2R)-2-Hydroxy-2-methylbutanenitrile + beta-D-Glucose (R10039, EC 3.2.1.21). Catalysed by beta-glucosidase: Dtur_0289, Dtur_1723; beta-glucosidase: Dtur_0462, Dtur_1799.
  Linamarin => Acetone cyanohydrin. Linamarin + H2O <=> Acetone cyanohydrin + beta-D-Glucose (R10040, EC 3.2.1.21). Catalysed by beta-glucosidase: Dtur_0289, Dtur_1723; beta-glucosidase: Dtur_0462, Dtur_1799.

This pathway is Cyanoamino acid metabolism - Dictyoglomus turgidum.
KEGG pathway dtu00460
Class: Metabolism > Metabolism of other amino acids
